Transport, Inner Membrane in Vibrio natriegens NBRC 15636 = ATCC 14048 = DSM 759 (part 2 of 2)
Subsystem of Vibrio-natriegens-ATCC_14048-M9 (27410/27410-group-assigment-12), a genome-scale metabolic model of Vibrio natriegens NBRC 15636 = ATCC 14048 = DSM 759. It holds 241 reactions and 208 genes.
The model file names no subsystems; reactions are grouped by the subsystem or pathway that their identifiers have in BiGG, VMH, KEGG or MetaCyc, so a group may be only a fragment of its pathway.

reaction | equation | compartment | EC | gene rule | PMID
D-mannose transport via PEP:Pyr PTS (periplasm) | Phosphoenolpyruvate [cytosol] + D-Mannose [periplasm] → D-Mannose 6-phosphate [cytosol] + Pyruvate [cytosol] | several | - | WP_005382043.1 or (WP_005382043.1 and WP_020333346.1) | -
Melibiose transport in via antiport (periplasm) | Melibiose [cytosol] + H+ [periplasm] → H+ [cytosol] + Melibiose [periplasm] | several | - | WP_020334445.1 | -
L-methionine transport via ABC system (periplasm) | ATP [cytosol] + H2O [cytosol] + L-Methionine [periplasm] → ADP [cytosol] + H+ [cytosol] + L-Methionine [cytosol] + Phosphate [cytosol] | several | - | (WP_014231033.1 and WP_014231035.1) or (WP_014231035.1 and WP_020333714.1) or (WP_014231033.1 and WP_014231035.1 and WP_020333714.1) or (WP_014231907.1 and WP_020333314.1 and WP_020333315.1 and WP_020333316.1) | -
Mannitol transport via PEP:Pyr PTS (periplasm) | Phosphoenolpyruvate [cytosol] + D-Mannitol [periplasm] → D-Mannitol 1-phosphate [cytosol] + Pyruvate [cytosol] | several | - | (WP_005382043.1 and WP_020335855.1) or (WP_005382043.1 and WP_020333346.1 and WP_020335855.1) | -
Methanesulfonate transport via ABC system (periplasm) | ATP [cytosol] + H2O [cytosol] + Methanesulfonate [periplasm] → ADP [cytosol] + H+ [cytosol] + Methanesulfonate [cytosol] + Phosphate [cytosol] | several | - | WP_020335660.1 or WP_020335949.1 or (WP_014230894.1 and WP_020335949.1) or (WP_014235081.1 and WP_029791294.1) or (WP_020334178.1 and WP_020335113.1) or (WP_020335112.1 and WP_020335113.1) or (WP_020335112.1 and WP_031334810.1) | -
Nicotinic acid uptake (periplasm) | Nicotinate [periplasm] → Nicotinate [cytosol] | several | - | - | -
NMN transport via NMN glycohydrolase (periplasm) | H2O [cytosol] + NMN [periplasm] → H+ [cytosol] + Nicotinamide [cytosol] + Alpha-D-Ribose 5-phosphate [cytosol] | several | 3.2.2.14 | - | -
Nitrate transport via ABC system (periplasm) | ATP [cytosol] + H2O [cytosol] + Nitrate [periplasm] → ADP [cytosol] + H+ [cytosol] + Nitrate [cytosol] + Phosphate [cytosol] | several | 3.6.3.26 | WP_020335660.1 and WP_020335949.1 | -
Phosphatidate transport via ABC system (n-C12:0, periplasm) | ATP [cytosol] + H2O [cytosol] + 1,2-didodecanoyl-sn-glycerol 3-phosphate [cytosol] → ADP [cytosol] + H+ [cytosol] + Phosphate [cytosol] + 1,2-didodecanoyl-sn-glycerol 3-phosphate [periplasm] | several | - | WP_014231288.1 or WP_020335381.1 | -
Phosphatidate transport via ABC system (n-C14:0, periplasm) | ATP [cytosol] + H2O [cytosol] + 1,2-ditetradecanoyl-sn-glycerol 3-phosphate [cytosol] → ADP [cytosol] + H+ [cytosol] + Phosphate [cytosol] + 1,2-ditetradecanoyl-sn-glycerol 3-phosphate [periplasm] | several | - | WP_014231288.1 or WP_020335381.1 | -
Phosphatidate transport via ABC system (n-C14:1, periplasm) | ATP [cytosol] + H2O [cytosol] + 1,2-ditetradec-7-enoyl-sn-glycerol 3-phosphate [cytosol] → ADP [cytosol] + H+ [cytosol] + Phosphate [cytosol] + 1,2-ditetradec-7-enoyl-sn-glycerol 3-phosphate [periplasm] | several | - | WP_014231288.1 or WP_020335381.1 | -
Phosphatidate transport via ABC system (n-C16:0, periplasm) | ATP [cytosol] + H2O [cytosol] + 1,2-dihexadecanoyl-sn-glycerol 3-phosphate [cytosol] → ADP [cytosol] + H+ [cytosol] + Phosphate [cytosol] + 1,2-dihexadecanoyl-sn-glycerol 3-phosphate [periplasm] | several | - | WP_014231288.1 or WP_020335381.1 | -
Phosphatidate transport via ABC system (n-C16:1, periplasm) | ATP [cytosol] + H2O [cytosol] + 1,2-dihexadec-9-enoyl-sn-glycerol 3-phosphate [cytosol] → ADP [cytosol] + H+ [cytosol] + Phosphate [cytosol] + 1,2-dihexadec-9-enoyl-sn-glycerol 3-phosphate [periplasm] | several | - | WP_014231288.1 or WP_020335381.1 | -
Phosphatidate transport via ABC system (n-C18:0, periplasm) | ATP [cytosol] + H2O [cytosol] + 1,2-dioctadecanoyl-sn-glycerol 3-phosphate [cytosol] → ADP [cytosol] + H+ [cytosol] + Phosphate [cytosol] + 1,2-dioctadecanoyl-sn-glycerol 3-phosphate [periplasm] | several | - | WP_014231288.1 or WP_020335381.1 | -
Phosphatidate transport via ABC system (n-C18:1, periplasm) | ATP [cytosol] + H2O [cytosol] + 1,2-dioctadec-11-enoyl-sn-glycerol 3-phosphate [cytosol] → ADP [cytosol] + H+ [cytosol] + Phosphate [cytosol] + 1,2-dioctadec-11-enoyl-sn-glycerol 3-phosphate [periplasm] | several | - | WP_014231288.1 or WP_020335381.1 | -
Phenylacetic acid transport via sodium symport MSF | Sodium [periplasm] + Phenylacetic acid [periplasm] ⇌ Sodium [cytosol] + Phenylacetic acid [cytosol] | several | - | - | -
Phosphatidylethanolamine transport via ABC system (n-C12:0, periplasm) | ATP [cytosol] + H2O [cytosol] + Phosphatidylethanolamine (didodecanoyl, n-C12:0) [cytosol] → ADP [cytosol] + H+ [cytosol] + Phosphate [cytosol] + Phosphatidylethanolamine (didodecanoyl, n-C12:0) [periplasm] | several | - | WP_014231288.1 or WP_020333238.1 or WP_020335381.1 | -
Phosphatidylethanolamine transport via ABC system (n-C14:0, periplasm) | ATP [cytosol] + H2O [cytosol] + Phosphatidylethanolamine (ditetradecanoyl, n-C14:0) [cytosol] → ADP [cytosol] + H+ [cytosol] + Phosphate [cytosol] + Phosphatidylethanolamine (ditetradecanoyl, n-C14:0) [periplasm] | several | - | WP_014231288.1 or WP_020335381.1 | -
Phosphatidylethanolamine transport via ABC system (n-C14:1, periplasm) | ATP [cytosol] + H2O [cytosol] + Phosphatidylethanolamine (ditetradec-7-enoyl, n-C14:1) [cytosol] → ADP [cytosol] + H+ [cytosol] + Phosphate [cytosol] + Phosphatidylethanolamine (ditetradec-7-enoyl, n-C14:1) [periplasm] | several | - | WP_014231288.1 or WP_020335381.1 | -
Phosphatidylethanolamine transport via ABC system (n-C16:0, periplasm) | ATP [cytosol] + H2O [cytosol] + Phosphatidylethanolamine (dihexadecanoyl, n-C16:0) [cytosol] → ADP [cytosol] + H+ [cytosol] + Phosphate [cytosol] + Phosphatidylethanolamine (dihexadecanoyl, n-C16:0) [periplasm] | several | - | WP_014231288.1 or WP_020333238.1 or WP_020335381.1 | -
Phosphatidylethanolamine transport via ABC system (n-C16:1, periplasm) | ATP [cytosol] + H2O [cytosol] + Phosphatidylethanolamine (dihexadec-9enoyl, n-C16:1) [cytosol] → ADP [cytosol] + H+ [cytosol] + Phosphate [cytosol] + Phosphatidylethanolamine (dihexadec-9enoyl, n-C16:1) [periplasm] | several | - | WP_014231288.1 or WP_020333238.1 or WP_020335381.1 | -
Phosphatidylethanolamine transport via ABC system (n-C18:0, periplasm) | ATP [cytosol] + H2O [cytosol] + Phosphatidylethanolamine (dioctadecanoyl, n-C18:0) [cytosol] → ADP [cytosol] + H+ [cytosol] + Phosphate [cytosol] + Phosphatidylethanolamine (dioctadecanoyl, n-C18:0) [periplasm] | several | - | WP_014231288.1 or WP_020333238.1 or WP_020335381.1 | -
Phosphatidylethanolamine transport via ABC system (n-C18:1, periplasm) | ATP [cytosol] + H2O [cytosol] + Phosphatidylethanolamine (dioctadec-11-enoyl, n-C18:1) [cytosol] → ADP [cytosol] + H+ [cytosol] + Phosphate [cytosol] + Phosphatidylethanolamine (dioctadec-11-enoyl, n-C18:1) [periplasm] | several | - | WP_014231288.1 or WP_020333238.1 or WP_020335381.1 | -
Phosphatidylglycerol transport via ABC system (n-C12:0, periplasm) | ATP [cytosol] + H2O [cytosol] + Phosphatidylglycerol (didodecanoyl, n-C12:0) [cytosol] → ADP [cytosol] + H+ [cytosol] + Phosphate [cytosol] + Phosphatidylglycerol (didodecanoyl, n-C12:0) [periplasm] | several | - | WP_014231288.1 or WP_020335381.1 | -
Phosphatidylglycerol transport via ABC system (n-C14:0, periplasm) | ATP [cytosol] + H2O [cytosol] + Phosphatidylglycerol (ditetradecanoyl, n-C14:0) [cytosol] → ADP [cytosol] + H+ [cytosol] + Phosphate [cytosol] + Phosphatidylglycerol (ditetradecanoyl, n-C14:0) [periplasm] | several | - | WP_014231288.1 or WP_020335381.1 | -
Phosphatidylglycerol transport via ABC system (n-C14:1, periplasm) | ATP [cytosol] + H2O [cytosol] + Phosphatidylglycerol (ditetradec-7-enoyl, n-C14:1) [cytosol] → ADP [cytosol] + H+ [cytosol] + Phosphate [cytosol] + Phosphatidylglycerol (ditetradec-7-enoyl, n-C14:1) [periplasm] | several | - | WP_014231288.1 or WP_020335381.1 | -
Phosphatidylglycerol transport via ABC system (n-C16:0, periplasm) | ATP [cytosol] + H2O [cytosol] + Phosphatidylglycerol (dihexadecanoyl, n-C16:0) [cytosol] → ADP [cytosol] + H+ [cytosol] + Phosphate [cytosol] + Phosphatidylglycerol (dihexadecanoyl, n-C16:0) [periplasm] | several | - | WP_014231288.1 or WP_020335381.1 | -
Phosphatidylglycerol transport via ABC system (n-C16:1, periplasm) | ATP [cytosol] + H2O [cytosol] + Phosphatidylglycerol (dihexadec-9-enoyl, n-C16:1) [cytosol] → ADP [cytosol] + H+ [cytosol] + Phosphate [cytosol] + Phosphatidylglycerol (dihexadec-9-enoyl, n-C16:1) [periplasm] | several | - | WP_014231288.1 or WP_020335381.1 | -
Phosphatidylglycerol transport via ABC system (n-C18:0, periplasm) | ATP [cytosol] + H2O [cytosol] + Phosphatidylglycerol (dioctadecanoyl, n-C18:0) [cytosol] → ADP [cytosol] + H+ [cytosol] + Phosphate [cytosol] + Phosphatidylglycerol (dioctadecanoyl, n-C18:0) [periplasm] | several | - | WP_014231288.1 or WP_020335381.1 | -
Phosphatidylglycerol transport via ABC system (n-C18:1, periplasm) | ATP [cytosol] + H2O [cytosol] + Phosphatidylglycerol (dioctadec-11-enoyl, n-C18:1) [cytosol] → ADP [cytosol] + H+ [cytosol] + Phosphate [cytosol] + Phosphatidylglycerol (dioctadec-11-enoyl, n-C18:1) [periplasm] | several | - | WP_014231288.1 or WP_020335381.1 | -
Phosphatidylglycerophosphate transport via ABC system (n-C12:0, periplasm) | ATP [cytosol] + H2O [cytosol] + Phosphatidylglycerophosphate (didodecanoyl, n-C12:0) [cytosol] → ADP [cytosol] + H+ [cytosol] + Phosphate [cytosol] + Phosphatidylglycerophosphate (didodecanoyl, n-C12:0) [periplasm] | several | - | WP_014231288.1 or WP_020333238.1 or WP_020335381.1 | -
Phosphatidylglycerophosphate transport via ABC system (n-C14:0, periplasm) | ATP [cytosol] + H2O [cytosol] + Phosphatidylglycerophosphate (ditetradecanoyl, n-C14:0) [cytosol] → ADP [cytosol] + H+ [cytosol] + Phosphate [cytosol] + Phosphatidylglycerophosphate (ditetradecanoyl, n-C14:0) [periplasm] | several | - | WP_014231288.1 or WP_020335381.1 | -
Phosphatidylglycerophosphate transport via ABC system (n-C14:1, periplasm) | ATP [cytosol] + H2O [cytosol] + Phosphatidylglycerophosphate (ditetradec-7-enoyl, n-C14:1) [cytosol] → ADP [cytosol] + H+ [cytosol] + Phosphate [cytosol] + Phosphatidylglycerophosphate (ditetradec-7-enoyl, n-C14:1) [periplasm] | several | - | WP_014231288.1 or WP_020335381.1 | -
Phosphatidylglycerophosphate transport via ABC system (n-C16:0, periplasm) | ATP [cytosol] + H2O [cytosol] + Phosphatidylglycerophosphate (dihexadecanoyl, n-C16:0) [cytosol] → ADP [cytosol] + H+ [cytosol] + Phosphate [cytosol] + Phosphatidylglycerophosphate (dihexadecanoyl, n-C16:0) [periplasm] | several | - | WP_014231288.1 or WP_020333238.1 or WP_020335381.1 | -
Phosphatidylglycerophosphate transport via ABC system (n-C16:1, periplasm) | ATP [cytosol] + H2O [cytosol] + Phosphatidylglycerophosphate (dihexadec-9-enoyl, n-C16:1) [cytosol] → ADP [cytosol] + H+ [cytosol] + Phosphate [cytosol] + Phosphatidylglycerophosphate (dihexadec-9-enoyl, n-C16:1) [periplasm] | several | - | WP_014231288.1 or WP_020333238.1 or WP_020335381.1 | -
Phosphatidylglycerophosphate transport via ABC system (n-C18:0, periplasm) | ATP [cytosol] + H2O [cytosol] + Phosphatidylglycerophosphate (dioctadecanoyl, n-C18:0) [cytosol] → ADP [cytosol] + H+ [cytosol] + Phosphate [cytosol] + Phosphatidylglycerophosphate (dioctadecanoyl, n-C18:0) [periplasm] | several | - | WP_014231288.1 or WP_020333238.1 or WP_020335381.1 | -
Phosphatidylglycerophosphate transport via ABC system (n-C18:1, periplasm) | ATP [cytosol] + H2O [cytosol] + Phosphatidylglycerophosphate (dioctadec-11-enoyl, n-C18:1) [cytosol] → ADP [cytosol] + H+ [cytosol] + Phosphate [cytosol] + Phosphatidylglycerophosphate (dioctadec-11-enoyl, n-C18:1) [periplasm] | several | - | WP_014231288.1 or WP_020333238.1 or WP_020335381.1 | -
Protoheme transport via ABC system (periplasm) | ATP [cytosol] + H2O [cytosol] + Protoheme [cytosol] → ADP [cytosol] + H+ [cytosol] + Phosphate [cytosol] + Protoheme [periplasm] | several | 3.6.3.41 | WP_014232641.1 or (WP_014232639.1 and WP_014232640.1) or (WP_014232639.1 and WP_014232641.1) or (WP_005424903.1 and WP_020333638.1 and WP_076633417.1) or (WP_014232639.1 and WP_014232640.1 and WP_014232641.1) or (WP_014232641.1 and WP_014232643.1 and WP_020334589.1) | -
L-phenylalanine reversible transport via proton symport (periplasm) | H+ [periplasm] + L-Phenylalanine [periplasm] ⇌ H+ [cytosol] + L-Phenylalanine [cytosol] | several | - | WP_020335280.1 | -
Pantothenate sodium symporter (periplasm) | Sodium [periplasm] + (R)-Pantothenate [periplasm] → Sodium [cytosol] + (R)-Pantothenate [cytosol] | several | - | WP_020333170.1 | -
H+/Propionate symporter (periplasm) | H+ [periplasm] + Propionate (n-C3:0) [periplasm] → H+ [cytosol] + Propionate (n-C3:0) [cytosol] | several | - | WP_014233251.1 | -
Na+/Propionate symporter (periplasm) | Sodium [periplasm] + Propionate (n-C3:0) [periplasm] → Sodium [cytosol] + Propionate (n-C3:0) [cytosol] | several | - | WP_014233251.1 or WP_020333858.1 or WP_020335025.1 | -
Propanol transport in via proton symport (periplasm) | H+ [periplasm] + 1-Propanol [periplasm] → H+ [cytosol] + 1-Propanol [cytosol] | several | - | - | -
3-phenylpropionate transport via proton symport, reversible (periplasm) | H+ [periplasm] + Phenylpropanoate [periplasm] ⇌ H+ [cytosol] + Phenylpropanoate [cytosol] | several | - | WP_020336221.1 | -
L-proline transport via ABC system (periplasm) | ATP [cytosol] + H2O [cytosol] + L-Proline [periplasm] → ADP [cytosol] + H+ [cytosol] + Phosphate [cytosol] + L-Proline [cytosol] | several | - | WP_014233073.1 or WP_020333223.1 or (WP_020336359.1 and WP_020336361.1) or (WP_014231965.1 and WP_020336359.1 and WP_020336361.1) or (WP_014233985.1 and WP_020333795.1 and WP_024372589.1) or (WP_014231907.1 and WP_020333314.1 and WP_020333315.1 and WP_020333316.1) | -
L-Prolinylglycine (Pro-Gly) transport via ABC system (periplasm) | ATP [cytosol] + H2O [cytosol] + L-Prolinylglycine [periplasm] → ADP [cytosol] + H+ [cytosol] + Phosphate [cytosol] + L-Prolinylglycine [cytosol] | several | - | (WP_014230455.1 and WP_014231515.1 and WP_014231517.1 and WP_020335047.1) or (WP_014231515.1 and WP_014231517.1 and WP_020332964.1 and WP_020335047.1) or (WP_014231515.1 and WP_014231517.1 and WP_020332964.1 and WP_020335047.1 and WP_020335711.1) | -
Na+/Proline-L symporter (periplasm) | Sodium [periplasm] + L-Proline [periplasm] → Sodium [cytosol] + L-Proline [cytosol] | several | - | WP_020333858.1 or WP_020335025.1 | -
Putrescine transport via ABC system (periplasm) | ATP [cytosol] + H2O [cytosol] + Putrescine [periplasm] → ADP [cytosol] + H+ [cytosol] + Phosphate [cytosol] + Putrescine [cytosol] | several | 3.6.3.31 | WP_020334372.1 or WP_020334419.1 or WP_020335818.1 or (WP_014231257.1 and WP_020332979.1) or (WP_020332830.1 and WP_020332979.1) or (WP_014231257.1 and WP_014231259.1 and WP_014231260.1 and WP_020332831.1) or (WP_014231825.1 and WP_014231828.1 and WP_020333276.1 and WP_024372678.1) | -
Pyridoxamine import | Pyridoxamine [periplasm] → Pyridoxamine [cytosol] | several | - | - | -
Pyruvate transport via sodium symport | Sodium [periplasm] + Pyruvate [periplasm] → Sodium [cytosol] + Pyruvate [cytosol] | several | - | WP_014233251.1 | -
D-ribose transport via ABC system (periplasm) | ATP [cytosol] + H2O [cytosol] + D-Ribose [periplasm] → ADP [cytosol] + H+ [cytosol] + Phosphate [cytosol] + D-Ribose [cytosol] | several | 3.6.3.17 | WP_014231806.1 or WP_020333160.1 or (WP_014231806.1 and WP_020333162.1) or (WP_020333160.1 and WP_020333163.1) or (WP_020334732.1 and WP_020334733.1) or (WP_020333161.1 and WP_020334732.1 and WP_024372755.1) or (WP_020334732.1 and WP_020334733.1 and WP_020334735.1) or (WP_020334733.1 and WP_020334734.1 and WP_020334735.1) or (WP_020334732.1 and WP_020334733.1 and WP_020334734.1 and WP_020334735.1) | -
Salmochelin S4 transport via ABC system periplasm | ATP [cytosol] + H2O [cytosol] + Salmochelin-S4 [cytosol] → ADP [cytosol] + H+ [cytosol] + Phosphate [cytosol] + Salmochelin-S4 [periplasm] | several | - | WP_020335034.1 | -
Salicin transport via PEPPyr  periplasm | Phosphoenolpyruvate [cytosol] + Salicin [periplasm] → Pyruvate [cytosol] + Salicin 6-phosphate [cytosol] | several | - | WP_020335847.1 | -
D-sorbitol transport via PEP:Pyr PTS (periplasm) | Phosphoenolpyruvate [cytosol] + D-Sorbitol [periplasm] → Pyruvate [cytosol] + D-Sorbitol 6-phosphate [cytosol] | several | - | WP_005382043.1 and WP_020333346.1 | -
L-serine reversible transport via proton symport (periplasm) | H+ [periplasm] + L-Serine [periplasm] ⇌ H+ [cytosol] + L-Serine [cytosol] | several | - | WP_020334957.1 | -
L-serine via sodium symport (periplasm) | Sodium [periplasm] + L-Serine [periplasm] → Sodium [cytosol] + L-Serine [cytosol] | several | - | WP_014234994.1 | -
Shikimate transport in via proton symport (periplasm) | H+ [periplasm] + Shikimate [periplasm] → H+ [cytosol] + Shikimate [cytosol] | several | - | WP_020333218.1 | -
Sulfite transport via ABC system (periplasm) | ATP [cytosol] + H2O [cytosol] + Sulfite [periplasm] → ADP [cytosol] + H+ [cytosol] + Phosphate [cytosol] + Sulfite [cytosol] | several | - | WP_020334372.1 | -
Sucrose transport via PEP:Pyr  (periplasm) | Phosphoenolpyruvate [cytosol] + Sucrose [periplasm] → Pyruvate [cytosol] + Sucrose 6-phosphate [cytosol] | several | - | WP_005382043.1 and WP_014231102.1 and WP_020333346.1 | -
D-tartrate transport via proton symport (3 H) (periplasm) | 3 H+ [periplasm] + D-tartrate [periplasm] → 3 H+ [cytosol] + D-tartrate [cytosol] | several | - | WP_014234181.1 | -
Taurine transport via ABC system (periplasm) | ATP [cytosol] + H2O [cytosol] + Taurine [periplasm] → ADP [cytosol] + H+ [cytosol] + Phosphate [cytosol] + Taurine [cytosol] | several | 3.6.3.36 | WP_014235081.1 or WP_020335949.1 or (WP_014230894.1 and WP_020335949.1) or (WP_014235081.1 and WP_020335006.1) or (WP_014235081.1 and WP_029791294.1) or (WP_020334178.1 and WP_020335113.1) or (WP_014235081.1 and WP_020335006.1 and WP_029791294.1) | -
Thiamine transport via ABC system (periplasm) | ATP [cytosol] + H2O [cytosol] + Thiamin [periplasm] → ADP [cytosol] + H+ [cytosol] + Phosphate [cytosol] + Thiamin [cytosol] | several | - | WP_020335828.1 and WP_020335829.1 and WP_020335830.1 | -
Toluene transport via diffusion | Toluene [periplasm] ⇌ Toluene [cytosol] | several | - | - | -
Trehalose transport via PEP:Pyr PTS (periplasm) | Phosphoenolpyruvate [cytosol] + Trehalose [periplasm] → Pyruvate [cytosol] + Alpha,alpha'-Trehalose 6-phosphate [cytosol] | several | 2.7.1.69 | (WP_005382043.1 and WP_014231038.1 and WP_014231102.1) or (WP_005382043.1 and WP_014231102.1 and WP_020333346.1) or (WP_005382043.1 and WP_014231038.1 and WP_014231102.1 and WP_020333346.1) | -
L-tryptophan reversible transport via proton symport (periplasm) | H+ [periplasm] + L-Tryptophan [periplasm] ⇌ H+ [cytosol] + L-Tryptophan [cytosol] | several | - | WP_020333498.1 or WP_020335280.1 | -
L-tyrosine reversible transport via proton symport (periplasm) | H+ [periplasm] + L-Tyrosine [periplasm] ⇌ H+ [cytosol] + L-Tyrosine [cytosol] | several | - | WP_014231754.1 or WP_020335280.1 | -
Urea transport via facilitate diffusion (periplasm) | Urea [periplasm] ⇌ Urea [cytosol] | several | - | WP_020334318.1 | -
L-valine transport via ABC system (periplasm) | ATP [cytosol] + H2O [cytosol] + L-Valine [periplasm] → ADP [cytosol] + H+ [cytosol] + Phosphate [cytosol] + L-Valine [cytosol] | several | - | (WP_014233946.1 and WP_020333223.1 and WP_020334354.1) or (WP_014233946.1 and WP_020334353.1 and WP_020334354.1) or (WP_014233946.1 and WP_020334353.1 and WP_020335660.1) or (WP_014231907.1 and WP_020333314.1 and WP_020333315.1 and WP_020333316.1) or (WP_014233946.1 and WP_020333223.1 and WP_020333761.1 and WP_020334354.1) or (WP_014233946.1 and WP_020333761.1 and WP_020334353.1 and WP_020334354.1 and WP_024373023.1) | -
L-valine reversible transport via proton symport (periplasm) | H+ [periplasm] + L-Valine [periplasm] ⇌ H+ [cytosol] + L-Valine [cytosol] | several | - | WP_014230844.1 or WP_020334825.1 | -
Xanthine transport in via proton symport (periplasm) | H+ [periplasm] + Xanthine [periplasm] → H+ [cytosol] + Xanthine [cytosol] | several | - | WP_014230556.1 | -
D-xylose transport via ABC system (periplasm) | ATP [cytosol] + H2O [cytosol] + D-Xylose [periplasm] → ADP [cytosol] + H+ [cytosol] + Phosphate [cytosol] + D-Xylose [cytosol] | several | - | WP_020333160.1 | -
D-xylose transport in via proton symport (periplasm) | H+ [periplasm] + D-Xylose [periplasm] → H+ [cytosol] + D-Xylose [cytosol] | several | - | WP_020336445.1 | -
L-xylulose transport in via proton symport (periplasm) | H+ [periplasm] + L-Xylulose [periplasm] → H+ [cytosol] + L-Xylulose [cytosol] | several | - | WP_014231214.1 or (WP_014231214.1 and WP_020335193.1) or (WP_014231214.1 and WP_020335193.1 and WP_020336138.1) | -
L-arabinose transport via ABC system (periplasm) | ATP [cytosol] + H2O [cytosol] + L-Arabinose [periplasm] → ADP [cytosol] + L-Arabinose [cytosol] + H+ [cytosol] + Phosphate [cytosol] | several | 3.6.3.17 | (WP_014235069.1 and WP_020334998.1) or (WP_014235070.1 and WP_020334998.1) or (WP_014235069.1 and WP_014235070.1 and WP_020334998.1) | -
L-arabinose transport via proton antiport (periplasm) | L-Arabinose [cytosol] + H+ [periplasm] → H+ [cytosol] + L-Arabinose [periplasm] | several | - | WP_020334445.1 | -
L-arginine transport via ABC system (periplasm) | ATP [cytosol] + H2O [cytosol] + L-Arginine [periplasm] → ADP [cytosol] + L-Arginine [cytosol] + H+ [cytosol] + Phosphate [cytosol] | several | 3.6.3.21 | WP_014231302.1 or (WP_014231302.1 and WP_014231304.1) or (WP_014234126.1 and WP_024372655.1) or (WP_020335984.1 and WP_020335985.1 and WP_031779261.1) or (WP_014231302.1 and WP_014231303.1 and WP_014231304.1 and WP_014231305.1) or (WP_014231907.1 and WP_020333314.1 and WP_020333315.1 and WP_020333316.1) or (WP_014234360.1 and WP_020335984.1 and WP_020335985.1 and WP_031779261.1) or (WP_014232571.1 and WP_014234360.1 and WP_020335984.1 and WP_020335985.1 and WP_031779261.1) | -
Arginine/agmatine antiport (periplasm) | Agmatine [cytosol] + L-Arginine [periplasm] ⇌ L-Arginine [cytosol] + Agmatine [periplasm] | several | - | WP_014233759.1 | -
Arginine/ornithine antiporter (periplasm) | Ornithine [cytosol] + L-Arginine [periplasm] ⇌ L-Arginine [cytosol] + Ornithine [periplasm] | several | - | WP_020335996.1 | -
L-arginine transport out via proton antiport (cytoplasm to periplasm) | L-Arginine [cytosol] + H+ [periplasm] → H+ [cytosol] + L-Arginine [periplasm] | several | - | WP_024372923.1 | -
Ornithine transport via ABC system (periplasm) | ATP [cytosol] + H2O [cytosol] + Ornithine [periplasm] → ADP [cytosol] + H+ [cytosol] + Ornithine [cytosol] + Phosphate [cytosol] | several | 3.6.3.21 | WP_014231302.1 or (WP_014231302.1 and WP_014231304.1) or (WP_014231302.1 and WP_014231303.1 and WP_014231304.1 and WP_014231305.1) | -
Arsenate reversible transport via symport (periplasm) | H+ [periplasm] + Arsenate [periplasm] ⇌ Arsenate [cytosol] + H+ [cytosol] | several | - | - | -
Arsenate transporter via sodium antiport (periplasm) | Arsenate [cytosol] + Sodium [periplasm] → Sodium [cytosol] + Arsenate [periplasm] | several | - | WP_020335324.1 | -
Cadmium (Cd+2) transport out via proton antiport (periplasm) | Cadmium [cytosol] + H+ [periplasm] + Potassium [periplasm] → H+ [cytosol] + Potassium [cytosol] + Cadmium [periplasm] | several | - | (WP_020334359.1 and WP_020334939.1) or (WP_020334939.1 and WP_020335330.1 and WP_020335331.1) | -
Ammonium transport out via K+ antiport (periplasm) | Potassium [cytosol] + Ammonium [periplasm] → Ammonium [cytosol] + Potassium [periplasm] | several | - | WP_020333273.1 | -
Cobalt transport out via proton antiporter (periplasm) | Co2+ [cytosol] + H+ [periplasm] + Potassium [periplasm] → H+ [cytosol] + Potassium [cytosol] + Co2+ [periplasm] | several | - | (WP_020334359.1 and WP_020334939.1) or (WP_020334939.1 and WP_020335330.1 and WP_020335331.1) | -
Iron(II) transport out via antiport (periplasm) | Fe2+ [cytosol] + H+ [periplasm] + Potassium [periplasm] → H+ [cytosol] + Potassium [cytosol] + Fe2+ [periplasm] | several | - | (WP_020334359.1 and WP_020334939.1) or (WP_020334939.1 and WP_020335330.1 and WP_020335331.1) | -
Iron (II) transport via ABC system (GTP) (periplasm) | GTP [cytosol] + H2O [cytosol] + Fe2+ [periplasm] → Fe2+ [cytosol] + GDP [cytosol] + H+ [cytosol] + Phosphate [cytosol] | several | - | WP_014231060.1 | -
Nickel transport out via antiport (periplasm) | Nickel [cytosol] + H+ [periplasm] + Potassium [periplasm] → H+ [cytosol] + Potassium [cytosol] + Nickel [periplasm] | several | - | (WP_020334359.1 and WP_020334939.1) or (WP_020334939.1 and WP_020335330.1 and WP_020335331.1) | -
Zinc transport out via antiport (periplasm) | Zinc [cytosol] + H+ [periplasm] + Potassium [periplasm] → H+ [cytosol] + Potassium [cytosol] + Zinc [periplasm] | several | - | (WP_020334359.1 and WP_020334939.1) or (WP_020334939.1 and WP_020335330.1 and WP_020335331.1) | -
Chromate transport via ABC system (periplasm) | ATP [cytosol] + H2O [cytosol] + Chromate [periplasm] → ADP [cytosol] + H+ [cytosol] + Phosphate [cytosol] + Chromate [cytosol] | several | - | WP_020334372.1 | -
Chromate transport out via proton antiport (cytoplasm to periplasm) | H+ [periplasm] + Chromate [cytosol] → H+ [cytosol] + Chromate [periplasm] | several | - | WP_020334329.1 | -
L-cysteine export via ABC system (cytoplasm to periplasm) | ATP [cytosol] + L-Cysteine [cytosol] + H2O [cytosol] → ADP [cytosol] + H+ [cytosol] + Phosphate [cytosol] + L-Cysteine [periplasm] | several | 3.6.3.21 | WP_020333013.1 and WP_020333014.1 | -
L-cysteine uptake via ABC system (periplasm) | ATP [cytosol] + H2O [cytosol] + L-Cysteine [periplasm] → ADP [cytosol] + L-Cysteine [cytosol] + H+ [cytosol] + Phosphate [cytosol] | several | 3.6.3.21 | WP_014230420.1 and WP_014230421.1 and WP_020333576.1 | -
L-cysteine export via facilitated transport | L-Cysteine [cytosol] → L-Cysteine [periplasm] | several | - | WP_014233480.1 or WP_020333755.1 or WP_020336275.1 | -
D-arabinose transport via ABC system (periplasm) | ATP [cytosol] + H2O [cytosol] + D Arabinose [periplasm] → ADP [cytosol] + H+ [cytosol] + Phosphate [cytosol] + D Arabinose [cytosol] | several | - | (WP_014235069.1 and WP_020334998.1) or (WP_014235070.1 and WP_020334998.1) or (WP_014235069.1 and WP_014235070.1 and WP_020334998.1) or (WP_014235069.1 and WP_020334998.1 and WP_024372767.1) | -
D-arabinose transport via proton antiport (periplasm) | H+ [periplasm] + D Arabinose [cytosol] → H+ [cytosol] + D Arabinose [periplasm] | several | - | WP_014234292.1 or WP_020334445.1 | -
D-arabinose transport via proton symport (periplasm) | H+ [periplasm] + D Arabinose [periplasm] → H+ [cytosol] + D Arabinose [cytosol] | several | - | WP_014233055.1 | -
Formate transport via proton symport (uptake only, periplasm) | Formate [periplasm] + H+ [periplasm] → Formate [cytosol] + H+ [cytosol] | several | - | WP_014231503.1 | -
Formate transport via diffusion (cytoplasm to periplasm) | Formate [cytosol] → Formate [periplasm] | several | - | WP_014231503.1 | -
Oxalate:Formate antiporter (periplasm) | Formate [cytosol] + Oxalate [periplasm] ⇌ Oxalate [cytosol] + Formate [periplasm] | several | - | WP_014234080.1 | -
Glutathione export via ABC system (cytoplasm to periplasm) | ATP [cytosol] + Reduced glutathione [cytosol] + H2O [cytosol] → ADP [cytosol] + H+ [cytosol] + Phosphate [cytosol] + Reduced glutathione [periplasm] | several | - | WP_020333237.1 or (WP_020333013.1 and WP_020333014.1) | -
Reduced glutathione via ABC system (periplasm) | ATP [cytosol] + H2O [cytosol] + Reduced glutathione [periplasm] → ADP [cytosol] + Reduced glutathione [cytosol] + H+ [cytosol] + Phosphate [cytosol] | several | - | (WP_014230455.1 and WP_020336243.1) or (WP_020334792.1 and WP_020334987.1) or (WP_020334792.1 and WP_020336243.1) | -
Indole transport via proton symport, irreversible (periplasm) | H+ [cytosol] + Indole [cytosol] → H+ [periplasm] + Indole [periplasm] | several | - | WP_014231449.1 or (WP_014230771.1 and WP_014231449.1) or (WP_014231449.1 and WP_020332918.1) or (WP_014230771.1 and WP_014231449.1 and WP_020332918.1) | -
Indole transport via proton symport, reversible (periplasm) | H+ [periplasm] + Indole [periplasm] ⇌ H+ [cytosol] + Indole [cytosol] | several | - | WP_020333498.1 | -
L-lysine transport via ABC system (periplasm) | ATP [cytosol] + H2O [cytosol] + L-Lysine [periplasm] → ADP [cytosol] + H+ [cytosol] + L-Lysine [cytosol] + Phosphate [cytosol] | several | 3.6.3.21 | WP_014231302.1 or (WP_014231302.1 and WP_014231304.1) or (WP_014234126.1 and WP_024372655.1) or (WP_014231302.1 and WP_014231303.1 and WP_014231304.1 and WP_014231305.1) or (WP_014231302.1 and WP_020333773.1 and WP_020333774.1 and WP_020333775.1) or (WP_020333773.1 and WP_020333774.1 and WP_020336404.1 and WP_152490551.1) | -
L-lysine transport out via proton antiport (cytoplasm to periplasm) | L-Lysine [cytosol] + H+ [periplasm] → H+ [cytosol] + L-Lysine [periplasm] | several | - | WP_024372923.1 or WP_024373076.1 | -
Spermidine transport via ABC system (periplasm) | ATP [cytosol] + H2O [cytosol] + Spermidine [periplasm] → ADP [cytosol] + H+ [cytosol] + Phosphate [cytosol] + Spermidine [cytosol] | several | 3.6.3.31 | WP_020334372.1 or WP_020334419.1 or WP_020335818.1 or (WP_014231825.1 and WP_014231828.1 and WP_020333276.1 and WP_024372678.1) | -
Spermidine transport out via proton antiport (periplasm) | Spermidine [cytosol] + H+ [periplasm] → H+ [cytosol] + Spermidine [periplasm] | several | - | WP_014235023.1 | -
L-threonine transport via ABC system (periplasm) | ATP [cytosol] + H2O [cytosol] + L-Threonine [periplasm] → ADP [cytosol] + H+ [cytosol] + Phosphate [cytosol] + L-Threonine [cytosol] | several | - | (WP_014233946.1 and WP_020333223.1 and WP_020334354.1) or (WP_014233946.1 and WP_020334353.1 and WP_020334354.1) or (WP_014233946.1 and WP_020334353.1 and WP_020335660.1) or (WP_014233946.1 and WP_020333223.1 and WP_020333761.1 and WP_020334354.1) | -
L-threonine efflux transport via proton antiport (periplasm) | L-Threonine [cytosol] + H+ [periplasm] → H+ [cytosol] + L-Threonine [periplasm] | several | - | WP_020333390.1 | -
L-threonine  via sodium symport (periplasm) | Sodium [periplasm] + L-Threonine [periplasm] → Sodium [cytosol] + L-Threonine [cytosol] | several | - | WP_014234994.1 | -